# Glycolysis / Gluconeogenesis - Brucella suis 1330
KEGG pathway bsi00010
Organism: Brucella suis 1330 (Prokaryotes > Bacteria > Alphaproteobacteria > Brucella)
Genes are placed on KEGG's reference pathway by orthology. The organism may not use every step.
Class: Metabolism > Carbohydrate metabolism

Glycolysis is the process of converting glucose into pyruvate and generating small amounts of ATP (energy) and NADH (reducing power). It is a central pathway that produces important precursor metabolites: six-carbon compounds of glucose-6P and fructose-6P and three-carbon compounds of glycerone-P, glyceraldehyde-3P, glycerate-3P, phosphoenolpyruvate, and pyruvate. Acetyl-CoA, another important precursor metabolite, is produced by oxidative decarboxylation of pyruvate. When the enzyme genes of this pathway are examined in completely sequenced genomes, the reaction steps of three-carbon compounds from glycerone-P to pyruvate form a conserved core module, which is found in almost all organisms and which sometimes contains operon structures in bacterial genomes. Gluconeogenesis is a synthesis pathway of glucose from noncarbohydrate precursors. It is essentially a reversal of glycolysis with minor variations of alternative paths.

Gluconeogenesis, oxaloacetate => fructose-6P (module M00003, complete in this genome)
(1) Oxaloacetate => Phosphoenolpyruvate. ATP + Oxaloacetate <=> ADP + Phosphoenolpyruvate + CO2 (R00341, EC 4.1.1.49). Catalysed by phosphoenolpyruvate carboxykinase (ATP): pckA (BS1330_I2083).
(2) Phosphoenolpyruvate <=> 2-Phospho-D-glycerate. 2-Phospho-D-glycerate <=> Phosphoenolpyruvate + H2O (R00658, EC 4.2.1.11). Catalysed by enolase 1/2/3: eno (BS1330_I1128).
(3) 2-Phospho-D-glycerate <=> 3-Phospho-D-glycerate (R01518, EC 5.4.2.11). Catalysed by 2,3-bisphosphoglycerate-dependent phosphoglycerate mutase: gpm (BS1330_II1044).
(4) 3-Phospho-D-glycerate <=> 3-Phospho-D-glyceroyl phosphate. ATP + 3-Phospho-D-glycerate <=> ADP + 3-Phospho-D-glyceroyl phosphate (R01512, EC 2.7.2.3). Catalysed by phosphoglycerate kinase: pgk (BS1330_I1723).
(5) 3-Phospho-D-glyceroyl phosphate <=> D-Glyceraldehyde 3-phosphate. D-Glyceraldehyde 3-phosphate + Orthophosphate + NAD+ <=> 3-Phospho-D-glyceroyl phosphate + NADH + H+ (R01061, EC 1.2.1.12). Catalysed by glyceraldehyde 3-phosphate dehydrogenase (phosphorylating): gap (BS1330_I1722).
(6) D-Glyceraldehyde 3-phosphate <=> Glycerone phosphate (R01015, EC 5.3.1.1). Catalysed by triosephosphate isomerase (TIM): tpiA (BS1330_I1134).
(7) Glycerone phosphate + D-Glyceraldehyde 3-phosphate <=> D-Fructose 1,6-bisphosphate. D-Fructose 1,6-bisphosphate <=> Glycerone phosphate + D-Glyceraldehyde 3-phosphate (R01068, EC 4.1.2.13). Catalysed by fructose-bisphosphate aldolase, class II: fbaA (BS1330_II0864).
(8) D-Fructose 1,6-bisphosphate => D-Fructose 6-phosphate. D-Fructose 1,6-bisphosphate + H2O <=> D-Fructose 6-phosphate + Orthophosphate (R00762, EC 3.1.3.11). Catalysed by fructose-1,6-bisphosphatase I: fbp (BS1330_II0865); fructose-1,6-bisphosphatase II / sedoheptulose-1,7-bisphosphatase: glpX (BS1330_I1269).

Pyruvate oxidation, pyruvate => acetyl-CoA (module M00307, complete in this genome)
(1) Pyruvate + Thiamin diphosphate => 2-(alpha-Hydroxyethyl)thiamine diphosphate. Pyruvate + Thiamin diphosphate <=> 2-(alpha-Hydroxyethyl)thiamine diphosphate + CO2 (R00014, EC 1.2.4.1). Catalysed by pyruvate dehydrogenase E1 component subunit alpha: pdhA (BS1330_I1125); pyruvate dehydrogenase E1 component subunit beta: pdhB (BS1330_I1124).
(2) 2-(alpha-Hydroxyethyl)thiamine diphosphate + Enzyme N6-(lipoyl)lysine <=> [Dihydrolipoyllysine-residue acetyltransferase] S-acetyldihydrolipoyllysine + Thiamin diphosphate (R03270, EC 1.2.4.1). Catalysed by pyruvate dehydrogenase E1 component subunit alpha: pdhA; pyruvate dehydrogenase E1 component subunit beta: pdhB.
(3) [Dihydrolipoyllysine-residue acetyltransferase] S-acetyldihydrolipoyllysine <=> Acetyl-CoA + Enzyme N6-(dihydrolipoyl)lysine. Acetyl-CoA + Enzyme N6-(dihydrolipoyl)lysine <=> CoA + [Dihydrolipoyllysine-residue acetyltransferase] S-acetyldihydrolipoyllysine (R02569, EC 2.3.1.12). Catalysed by pyruvate dehydrogenase E2 component (dihydrolipoyllysine-residue acetyltransferase): aceF (BS1330_I1123), BS1330_II0033.
* Alternative to steps 1-3: Pyruvate => Acetyl-CoA. Pyruvate + CoA + NAD+ <=> Acetyl-CoA + CO2 + NADH + H+ (R00209, EC 1.2.1.104). Catalysed by pyruvate dehydrogenase E1 component subunit alpha: pdhA; pyruvate dehydrogenase E1 component subunit beta: pdhB; dihydrolipoyl dehydrogenase: lpdA-1 (BS1330_I1122), lpdA-2 (BS1330_I1912), lpdA-3 (BS1330_II0522); pyruvate dehydrogenase E2 component (dihydrolipoyllysine-residue acetyltransferase): aceF, BS1330_II0033.
(4) Enzyme N6-(dihydrolipoyl)lysine <=> Enzyme N6-(lipoyl)lysine. Enzyme N6-(dihydrolipoyl)lysine + NAD+ <=> Enzyme N6-(lipoyl)lysine + NADH + H+ (R07618, EC 1.8.1.4). Catalysed by dihydrolipoyl dehydrogenase: lpdA-1, lpdA-2, lpdA-3.

Glycolysis (Embden-Meyerhof pathway), glucose => pyruvate (module M00001, partly present)
(1) alpha-D-Glucose => alpha-D-Glucose 6-phosphate. ATP + alpha-D-Glucose <=> ADP + alpha-D-Glucose 6-phosphate (R01786, EC 2.7.1.2). Catalysed by glucokinase: glk (BS1330_II1041).
(2) alpha-D-Glucose 6-phosphate <=> D-Fructose 6-phosphate (R13199, EC 5.3.1.9). Catalysed by glucose-6-phosphate isomerase: pgi (BS1330_I0286).
(3) D-Fructose 6-phosphate => D-Fructose 1,6-bisphosphate. Reaction R00756 or R05805. No gene is listed for this step.
(4) D-Fructose 1,6-bisphosphate <=> Glycerone phosphate + D-Glyceraldehyde 3-phosphate. Reaction R01068 (fbaA), as in step 7 of module M00003.
(5) Glycerone phosphate <=> D-Glyceraldehyde 3-phosphate. Reaction R01015 (tpiA), as in step 6 of module M00003.
(6) D-Glyceraldehyde 3-phosphate <=> 3-Phospho-D-glyceroyl phosphate. Reaction R01061 (gap), as in step 5 of module M00003.
(7) 3-Phospho-D-glyceroyl phosphate <=> 3-Phospho-D-glycerate. Reaction R01512 (pgk), as in step 4 of module M00003.
(8) 3-Phospho-D-glycerate <=> 2-Phospho-D-glycerate. Reaction R01518 (gpm), as in step 3 of module M00003.
(9) 2-Phospho-D-glycerate <=> Phosphoenolpyruvate. Reaction R00658 (eno), as in step 2 of module M00003.
(10) Phosphoenolpyruvate => Pyruvate. ATP + Pyruvate <=> ADP + Phosphoenolpyruvate (R00200, EC 2.7.1.40). Catalysed by pyruvate kinase: pyk (BS1330_I1742).

Further reactions
* alpha-D-Glucose <=> beta-D-Glucose (R01602, EC 5.1.3.3). Catalysed by aldose 1-epimerase: galM (BS1330_I0853).
* beta-D-Glucose => beta-D-Glucose 6-phosphate. ATP + beta-D-Glucose <=> ADP + beta-D-Glucose 6-phosphate (R01600, EC 2.7.1.2). Catalysed by glucokinase: glk.
* alpha-D-Glucose 6-phosphate <=> beta-D-Glucose 6-phosphate (R02739, EC 5.3.1.9). Catalysed by glucose-6-phosphate isomerase: pgi.
* alpha-D-Glucose 6-phosphate <=> beta-D-Fructose 6-phosphate (R02740, EC 5.3.1.9). Catalysed by glucose-6-phosphate isomerase: pgi.
* Pyruvate <=> Phosphoenolpyruvate. ATP + Pyruvate + Orthophosphate <=> AMP + Phosphoenolpyruvate + Diphosphate (R00206, EC 2.7.9.1). Catalysed by pyruvate, orthophosphate dikinase: ppdK (BS1330_I0501).
* Acetate => Acetyl-CoA. ATP + Acetate + CoA <=> AMP + Diphosphate + Acetyl-CoA (R00235, EC 6.2.1.1). Catalysed by acetyl-CoA synthetase: BS1330_I1805, BS1330_II0447.
* Acetaldehyde <=> Acetate. Acetaldehyde + NAD+ + H2O <=> Acetate + NADH + H+ (R00710, EC 1.2.1.3). Catalysed by aldehyde dehydrogenase (NAD+): BS1330_II0666, BS1330_II1006.
* Acetaldehyde <=> Acetate. Acetaldehyde + NADP+ + H2O <=> Acetate + NADPH + H+ (R00711, EC 1.2.1.-). Catalysed by aldehyde dehydrogenase: BS1330_I0202.
* Ethanol <=> Acetaldehyde. Ethanol + NAD+ <=> Acetaldehyde + NADH + H+ (R00754, EC 1.1.1.1). Catalysed by alcohol dehydrogenase, propanol-preferring: BS1330_I0203, BS1330_I1057.
* D-Glucose 1-phosphate <=> alpha-D-Glucose 6-phosphate (R00959, EC 5.4.2.2). Catalysed by phosphoglucomutase: pgm (BS1330_I0058).

Compounds on the reference map, across all species
Pyruvate; Acetyl-CoA; D-Glucose; Acetate; Oxaloacetate; Thiamin diphosphate; Phosphoenolpyruvate; Acetaldehyde; D-Fructose 6-phosphate; D-Glucose 1-phosphate; Glycerone phosphate; D-Glyceraldehyde 3-phosphate; (S)-Lactate; 3-Phospho-D-glycerate; beta-D-Glucose; 3-Phospho-D-glyceroyl phosphate; alpha-D-Glucose; D-Fructose 1,6-bisphosphate; Ethanol; 2-Phospho-D-glycerate; alpha-D-Glucose 6-phosphate; 2,3-Bisphospho-D-glycerate; beta-D-Glucose 6-phosphate; Salicin; 2-(alpha-Hydroxyethyl)thiamine diphosphate; Arbutin; Arbutin 6-phosphate; Salicin 6-phosphate; Enzyme N6-(lipoyl)lysine; Enzyme N6-(dihydrolipoyl)lysine; [Dihydrolipoyllysine-residue acetyltransferase] S-acetyldihydrolipoyllysine

Modules complete in this genome
* Glycolysis, core module involving three-carbon compounds (M00002)
* Gluconeogenesis, oxaloacetate => fructose-6P (M00003)
* Pyruvate oxidation, pyruvate => acetyl-CoA (M00307)

Related pathways
* Citrate cycle (TCA cycle); Pentose phosphate pathway; Starch and sucrose metabolism; Pyruvate metabolism; Propanoate metabolism; Carbon fixation by Calvin cycle
